Bacterial chemotaxis - Paracoccus yeei
KEGG pathway pye02030
Organism: Paracoccus yeei (Prokaryotes > Bacteria > Alphaproteobacteria > Paracoccus)
The steps and any description are KEGG's general ones. This genome's genes are matched to them by orthology.
Class: Cellular Processes > Cell motility

Chemotaxis is the process by which cells sense chemical gradients in their environment and then move towards more favorable conditions. In chemotaxis, events at the receptors control autophosphorylation of the CheA histidine kinase, and the phosphohistidine is the substrate for the response regulator CheY, which catalyzes the transfer of the phosphoryl group to a conserved aspartate. The resulting CheY-P can interact with the switch mechanism in the motor. This interaction causes a change in behavior, such as in direction or speed of rotation of flagella.

## Interactions and regulation (reference wiring, genes placed by orthology)
* The complex of A6J80_09045 [fliN] + A6J80_05550 [fliM] + A6J80_04405 [fliG] acts indirectly on the complex of motA + A6J80_10300 [motB]/A6J80_04065 [motB].
* D-Ribose activates A6J80_02005 [rbsB] group (A6J80_02005 [rbsB], A6J80_19360 [rbsB], A6J80_21450 [rbsB], A6J80_21475 [rbsB], A6J80_09185 [rbsB], A6J80_01100 [rbsB], A6J80_00925 [rbsB], A6J80_01220 [rbsB]).
* Dipeptide activates A6J80_03950 [dppA].

## Genes
* A6J80_02005: ABC transporter [K10439]
* A6J80_19360: sugar ABC transporter substrate-binding protein [K10439]
* A6J80_21450: ABC transporter substrate-binding protein [K10439]
* A6J80_21475: hypothetical protein [K10439]
* A6J80_09185: LacI family transcriptional regulator [K10439]
* A6J80_01100: BMP family ABC transporter substrate-binding protein [K10439]
* A6J80_00925: ABC transporter substrate-binding protein [K10439]
* A6J80_01220: ABC transporter substrate-binding protein [K10439]
* A6J80_03950: ABC transporter substrate-binding protein [K12368]
* A6J80_04405: flagellar motor switch protein FliG [K02410]
* A6J80_05550: flagellar motor switch protein FliM [K02416]
* A6J80_09045: hypothetical protein [K02417]
* motA (A6J80_09015): flagellar motor stator protein MotA [K02556]
* A6J80_10300: chemotaxis protein MotB [K02557]
* A6J80_04065: peptidoglycan -binding protein [K02557]
